Organism: Oryza sativa Japonica Group
Source: MapMan bin assignment (MapMan store resource 541)

Architectural protein (8):
- LOC4328927 (high mobility group B protein 13)
- LOC4330271 (HMG1/2-like protein)
- LOC4329340 (high mobility group B protein 15)
- LOC107276213 (high mobility group B protein 9)
- LOC4347789 (HMG1/2-like protein)
- LOC4342129 (DNA-binding protein MNB1B)
- LOC4326858 (high mobility group B protein 14)
- LOC4344416 (high mobility group B protein 7)

MapMan bin: Chromatin organisation > chromatin structure > DNA bending
Identifier: 12.1.3
Parent bin: Chromatin organisation > chromatin structure
Child terms with annotated genes: Chromatin organisation > chromatin structure > DNA bending > architectural protein (HMG-B) (8)
